Organism: Acinetobacter qingfengensis. Proteins placed by automatic annotation (unreviewed entries).

Sub-pathway: L-valine from pyruvate
Step 1 of 4: acetolactate synthase (EC 2.2.1.6). Genes: BJI46_09400 (A0A1E7RDR7), BJI46_09405 (A0A1E7RDS8)
  2 pyruvate + H(+) = (2S)-2-acetolactate + CO2 [RHEA:25249]
Step 2 of 4: ketol-acid reductoisomerase (NADP(+)) (EC 1.1.1.86); ketol-acid reductoisomerase [NAD(P)(+)] (EC 1.1.1.383). Genes: ilvC (BJI46_09395, A0A1E7RDZ1)
  (2R)-2,3-dihydroxy-3-methylbutanoate + NADP(+) = (2S)-2-acetolactate + NADPH + H(+) [RHEA:22068]
  (2R,3R)-2,3-dihydroxy-3-methylpentanoate + NADP(+) = (S)-2-ethyl-2-hydroxy-3-oxobutanoate + NADPH + H(+) [RHEA:13493]
Step 3 of 4: dihydroxy-acid dehydratase (EC 4.2.1.9). Genes: ilvD (BJI46_03900, A0A1E7R548)
  (2R,3R)-2,3-dihydroxy-3-methylpentanoate = (S)-3-methyl-2-oxopentanoate + H2O [RHEA:27694]
  (2R)-2,3-dihydroxy-3-methylbutanoate = 3-methyl-2-oxobutanoate + H2O [RHEA:24809]
Step 4 of 4: branched-chain-amino-acid transaminase (EC 2.6.1.42). Genes: ilvE (BJI46_13940, A0A1E7R3G9)
  L-leucine + 2-oxoglutarate = 4-methyl-2-oxopentanoate + L-glutamate [RHEA:18321]
  L-isoleucine + 2-oxoglutarate = (S)-3-methyl-2-oxopentanoate + L-glutamate [RHEA:24801]
  L-valine + 2-oxoglutarate = 3-methyl-2-oxobutanoate + L-glutamate [RHEA:24813]

Pathway: L-valine biosynthesis (amino-acid biosynthesis) in Acinetobacter qingfengensis.
